Pentose phosphate pathway in Nicotiana benthamiana

Class: Carbohydrate degradation. Proteins placed by automatic annotation (unreviewed entries).

Sub-pathway: D-ribulose 5-phosphate from D-glucose 6-phosphate (oxidative stage)
Step 1 of 3: glucose-6-phosphate dehydrogenase (NADP(+)) (EC 1.1.1.49); glucose-6-phosphate dehydrogenase [NAD(P)(+)] (EC 1.1.1.363). Genes: NbG6PDH-Cyto (F2Z9R1), NbG6PDH-P1 (F2Z9R2), NbG6PDH-P2 (F2Z9R3)
  D-glucose 6-phosphate + NADP(+) = 6-phospho-D-glucono-1,5-lactone + NADPH + H(+) [RHEA:15841]
